MapMan bin: Phytohormone action > signalling peptides > NCRP (non-cysteine-rich-peptide) category > CIF-peptide activity > CIF/TWS1-peptide receptor (GSO)
Species: Schrenkiella parvula
Database: MapMan bin assignment (PLAZA 5.0)
Identifier: 11.10.1.4.3
Parent bin: Phytohormone action > signalling peptides > NCRP (non-cysteine-rich-peptide) category > CIF-peptide activity

Genes assigned to this bin (2):
- Sp2g09510
- Sp7g18570
